syringetin biosynthesis

Organism: Kalanchoe fedtschenkoi
Source: KfedtschenkoiCyc enzyme list, placed on PMN pathways by enzyme name (computationally predicted pathway/genome database)

Identifier: PWY-5391
Pathway class: Flavonol Biosynthesis
Linked pathways: (+)-dihydrokaempferol -> flavonol biosynthesis
Evidence in the reference record: computational

Summary (from the reference record of this pathway):
General background: The 3',5'-methylated flavonol syringetin and its precursor myricetin has been found throughout the plant kingdom (e.g. [PMID 1367884] [PMID 10856635] [PMID 14690384] [PMID 15806302] but as for many other flavonoids the glycosylated derivatives occur more frequently than their aglycons. The occurrence of laricitrin, the 3'-monomethylated derivative of myricetin and direct precursor for syringetin has been verified during metabolic profiling in plants [PMID 17002441]. That demonstrates the existence of that compound (and its glucosides) on its own, indicating that laricitrin is not merely a transient intermediate of the pathway as assumed earlier. The pharmaceutical importance for human health has been demonstrated for many flavonols (for example pinobanksin biosynthesis, kaempferol glycoside biosynthesis (Arabidopsis), rutin biosynthesis). Similar reports exist with regard to myricetin and its methylated derivatives. The therapeutic potential of these compounds are considerable, as antioxidants as well as their use as anti-inflammatory, antiartherosclerotic and antithrombotic agents that have been revealed in related animal research (reviewed by [PMID 9251891]). Moreover, myricetin was found to reduce the danger of skin cancer, indicating its usefulness as an anticarcinogen [PMID 3128399]. About the pathway: The enzymatic step(s) representing the entry towards the biosynthetic route of syringetin are catalyzed by enzymes that form the intermediate dihydromyricetin. That is the first flavonol bearing three hydroxyl groups on the flavonoid B-ring. Dihydromyricetin is the branch point flavonol that is central to both the formation of syringetin and the biosynthesis of corresponding anthocyanins such as delphinidin (see anthocyanin biosynthesis (delphinidin 3-O-glucoside)) and derivatives thereof (e.g. petunidin, hirsutin, ternatin). The enzymes catalyzing the formation of dihydromyrecetin are cytochrome P450 dependent monooxygenases that either introduce two hydroxyl groups to dihydrokaempferol (flavonoid 3',5'-hydroxylases)(e.g. [PMID 10476065]) or form that compound using the successive interconnection of flavonoid 3'-hydroxylase (e.g. [PMID 10504566]) and flavonoid 3',5'-hydroxylase (e.g. [PMID 10567704]) via dihydroquercetin. The 2-oxoglutarate dependent flavonol synthase catalyzing the formation of flavonols from dihydroflavonols (EC 1.14.11.23) have been found in several plants [PMID 16556978] [PMID 12620339] [PMID 12782296] however the specific conversion of dihyromyricetin to myricetin remains to be corroborated. The final step in the pathway, the 3'- and 5'-O-methylation forming laricitrin and syringetin, respectively is carried out by a unique O-methyltransferase (CrOMT2) that catalyzes two consecutive methylation steps on the same substrate. It was demonstrated that dihydromyricetin was also a suitable substrate for this enzyme. The methylation pattern corresponds to the glycosides and anthocyanins found in Catharanthus roseus which supports the involvement of CrOMT2 in their biosynthesis [PMID 12482447].

Reactions in order:
1. (+)-dihydrokaempferol + NADPH + dioxygen => (+)-taxifolin + NADP+ + H2O (EC 1.14.13.21; RXN-525)
   enzyme: flavonoid 3'-monooxygenase, encoded by Kaladp0096s0002, Kaladp0096s0003, Kaladp0008s0514, Kaladp0008s0515, Kaladp0011s0634, Kaladp0007s0004, Kaladp0019s0091, Kaladp0040s0469, Kaladp0651s0007, Kaladp0066s0105, Kaladp0062s0104, Kaladp0058s0143, Kaladp0058s0144
2. (+)-taxifolin + dioxygen + NADPH + H+ => (+)-dihydromyricetin + NADP+ + H2O (EC 1.14.13; RXN-13718)
   no enzyme is linked to this step in the database
3. (+)-dihydromyricetin + 2-oxoglutarate + dioxygen => myricetin + succinate + CO2 + H2O (EC 1.14.20.6; RXN-8450)
   no enzyme is linked to this step in the database
4. S-adenosyl-L-methionine + myricetin => H+ + laricitrin + S-adenosyl-L-homocysteine (EC 2.1.1.267; RXN-8451)
   no enzyme is linked to this step in the database
5. S-adenosyl-L-methionine + laricitrin => syringetin + S-adenosyl-L-homocysteine + H+ (EC 2.1.1.267; RXN-8452)
   no enzyme is linked to this step in the database

Genes (13): Kaladp0096s0002, Kaladp0096s0003, Kaladp0008s0514, Kaladp0008s0515, Kaladp0011s0634, Kaladp0007s0004, Kaladp0019s0091, Kaladp0040s0469, Kaladp0651s0007, Kaladp0066s0105, Kaladp0062s0104, Kaladp0058s0143, Kaladp0058s0144
